Organism: Raphanus sativus
Source: PlantRegMap
Method: promoter motif matches that lie in conserved elements or pass the FunTFBS conservation filter

Targets with a functional binding site (FunTFBS) (92):
Rsa1.0_00016.1_g00086.1, Rsa1.0_00022.1_g00041.1, Rsa1.0_00023.1_g00027.1, Rsa1.0_00034.1_g00013.1, Rsa1.0_00034.1_g00044.1, Rsa1.0_00054.1_g00010.1, Rsa1.0_00060.1_g00049.1, Rsa1.0_00066.1_g00033.1, Rsa1.0_00066.1_g00034.1, Rsa1.0_00070.1_g00008.1, Rsa1.0_00075.1_g00009.1, Rsa1.0_00082.1_g00008.1, Rsa1.0_00085.1_g00023.1, Rsa1.0_00086.1_g00011.1, Rsa1.0_00104.1_g00016.1, Rsa1.0_00123.1_g00077.1, Rsa1.0_00154.1_g00031.1, Rsa1.0_00161.1_g00008.1, Rsa1.0_00161.1_g00009.1, Rsa1.0_00181.1_g00001.1, Rsa1.0_00196.1_g00008.1, Rsa1.0_00196.1_g00009.1, Rsa1.0_00201.1_g00018.1, Rsa1.0_00211.1_g00024.1, Rsa1.0_00235.1_g00023.1,
Rsa1.0_00245.1_g00019.1, Rsa1.0_00263.1_g00009.1, Rsa1.0_00326.1_g00025.1, Rsa1.0_00348.1_g00009.1, Rsa1.0_00348.1_g00016.1, Rsa1.0_00383.1_g00004.1, Rsa1.0_00385.1_g00010.1, Rsa1.0_00396.1_g00003.1, Rsa1.0_00418.1_g00015.1, Rsa1.0_00444.1_g00012.1, Rsa1.0_00497.1_g00014.1, Rsa1.0_00528.1_g00006.1, Rsa1.0_00540.1_g00013.1, Rsa1.0_00540.1_g00014.1, Rsa1.0_00707.1_g00005.1, Rsa1.0_00720.1_g00013.1, Rsa1.0_00724.1_g00008.1, Rsa1.0_00771.1_g00009.1, Rsa1.0_00771.1_g00010.1, Rsa1.0_00832.1_g00004.1, Rsa1.0_00860.1_g00006.1, Rsa1.0_00910.1_g00013.1, Rsa1.0_00911.1_g00003.1, Rsa1.0_00918.1_g00007.1, Rsa1.0_00926.1_g00024.1,
Rsa1.0_00954.1_g00013.1, Rsa1.0_01009.1_g00007.1, Rsa1.0_01185.1_g00001.1, Rsa1.0_01213.1_g00002.1, Rsa1.0_01222.1_g00003.1, Rsa1.0_01338.1_g00003.1, Rsa1.0_01341.1_g00005.1, Rsa1.0_01431.1_g00009.1, Rsa1.0_01456.1_g00007.1, Rsa1.0_01469.1_g00001.1, Rsa1.0_01939.1_g00005.1, Rsa1.0_02011.1_g00001.1, Rsa1.0_02059.1_g00004.1, Rsa1.0_02064.1_g00002.1, Rsa1.0_02089.1_g00009.1, Rsa1.0_02106.1_g00004.1, Rsa1.0_02131.1_g00004.1, Rsa1.0_02175.1_g00005.1, Rsa1.0_02350.1_g00002.1, Rsa1.0_02377.1_g00007.1, Rsa1.0_02404.1_g00009.1, Rsa1.0_02445.1_g00004.1, Rsa1.0_02471.1_g00006.1, Rsa1.0_02531.1_g00001.1, Rsa1.0_02548.1_g00004.1,
Rsa1.0_02788.1_g00002.1, Rsa1.0_02991.1_g00010.1, Rsa1.0_03073.1_g00004.1, Rsa1.0_03074.1_g00004.1, Rsa1.0_03418.1_g00006.1, Rsa1.0_03645.1_g00002.1, Rsa1.0_03944.1_g00005.1, Rsa1.0_04192.1_g00005.1, Rsa1.0_04248.1_g00004.1, Rsa1.0_04268.1_g00001.1, Rsa1.0_04741.1_g00002.1, Rsa1.0_05120.1_g00002.1, Rsa1.0_05388.1_g00002.1, Rsa1.0_05412.1_g00001.1, Rsa1.0_05436.1_g00002.1, Rsa1.0_06349.1_g00001.1, Rsa1.0_06399.1_g00003.1

Targets with a motif in a conserved element (398):
Rsa1.0_00007.1_g00039.1, Rsa1.0_00008.1_g00027.1, Rsa1.0_00014.1_g00015.1, Rsa1.0_00015.1_g00001.1, Rsa1.0_00015.1_g00028.1, Rsa1.0_00016.1_g00048.1, Rsa1.0_00016.1_g00096.1, Rsa1.0_00017.1_g00010.1, Rsa1.0_00019.1_g00024.1, Rsa1.0_00019.1_g00026.1, Rsa1.0_00019.1_g00033.1, Rsa1.0_00019.1_g00066.1, Rsa1.0_00020.1_g00047.1, Rsa1.0_00027.1_g00026.1, Rsa1.0_00027.1_g00027.1, Rsa1.0_00028.1_g00036.1, Rsa1.0_00030.1_g00042.1, Rsa1.0_00034.1_g00020.1, Rsa1.0_00037.1_g00028.1, Rsa1.0_00038.1_g00017.1, Rsa1.0_00038.1_g00030.1, Rsa1.0_00038.1_g00040.1, Rsa1.0_00039.1_g00011.1, Rsa1.0_00042.1_g00010.1, Rsa1.0_00044.1_g00021.1,
Rsa1.0_00045.1_g00045.1, Rsa1.0_00048.1_g00016.1, Rsa1.0_00056.1_g00019.1, Rsa1.0_00056.1_g00024.1, Rsa1.0_00061.1_g00002.1, Rsa1.0_00065.1_g00029.1, Rsa1.0_00065.1_g00030.1, Rsa1.0_00065.1_g00039.1, Rsa1.0_00065.1_g00065.1, Rsa1.0_00065.1_g00071.1, Rsa1.0_00069.1_g00029.1, Rsa1.0_00073.1_g00013.1, Rsa1.0_00077.1_g00008.1, Rsa1.0_00085.1_g00011.1, Rsa1.0_00087.1_g00059.1, Rsa1.0_00087.1_g00107.1, Rsa1.0_00090.1_g00027.1, Rsa1.0_00090.1_g00028.1, Rsa1.0_00092.1_g00027.1, Rsa1.0_00092.1_g00050.1, Rsa1.0_00093.1_g00026.1, Rsa1.0_00097.1_g00023.1, Rsa1.0_00098.1_g00022.1, Rsa1.0_00099.1_g00001.1, Rsa1.0_00099.1_g00006.1,
Rsa1.0_00104.1_g00005.1, Rsa1.0_00104.1_g00019.1, Rsa1.0_00107.1_g00014.1, Rsa1.0_00107.1_g00030.1, Rsa1.0_00108.1_g00079.1, Rsa1.0_00110.1_g00013.1, Rsa1.0_00111.1_g00058.1, Rsa1.0_00111.1_g00059.1, Rsa1.0_00113.1_g00019.1, Rsa1.0_00114.1_g00012.1, Rsa1.0_00115.1_g00007.1, Rsa1.0_00116.1_g00001.1, Rsa1.0_00119.1_g00023.1, Rsa1.0_00125.1_g00031.1, Rsa1.0_00128.1_g00008.1, Rsa1.0_00130.1_g00023.1, Rsa1.0_00139.1_g00018.1, Rsa1.0_00140.1_g00018.1, Rsa1.0_00151.1_g00011.1, Rsa1.0_00157.1_g00019.1, Rsa1.0_00157.1_g00020.1, Rsa1.0_00160.1_g00032.1, Rsa1.0_00166.1_g00019.1, Rsa1.0_00169.1_g00003.1, Rsa1.0_00173.1_g00008.1,
Rsa1.0_00175.1_g00026.1, Rsa1.0_00180.1_g00019.1, Rsa1.0_00182.1_g00009.1, Rsa1.0_00182.1_g00013.1, Rsa1.0_00184.1_g00021.1, Rsa1.0_00186.1_g00005.1, Rsa1.0_00188.1_g00009.1, Rsa1.0_00195.1_g00004.1, Rsa1.0_00197.1_g00007.1, Rsa1.0_00197.1_g00017.1, Rsa1.0_00201.1_g00015.1, Rsa1.0_00201.1_g00041.1, Rsa1.0_00205.1_g00010.1, Rsa1.0_00215.1_g00027.1, Rsa1.0_00217.1_g00007.1, Rsa1.0_00219.1_g00001.1, Rsa1.0_00221.1_g00002.1, Rsa1.0_00221.1_g00022.1, Rsa1.0_00223.1_g00012.1, Rsa1.0_00228.1_g00012.1, Rsa1.0_00229.1_g00002.1, Rsa1.0_00240.1_g00020.1, Rsa1.0_00243.1_g00021.1, Rsa1.0_00245.1_g00007.1, Rsa1.0_00247.1_g00003.1,
Rsa1.0_00247.1_g00008.1, Rsa1.0_00247.1_g00013.1, Rsa1.0_00247.1_g00021.1, Rsa1.0_00248.1_g00013.1, Rsa1.0_00264.1_g00007.1, Rsa1.0_00265.1_g00009.1, Rsa1.0_00270.1_g00017.1, Rsa1.0_00273.1_g00047.1, Rsa1.0_00276.1_g00015.1, Rsa1.0_00276.1_g00016.1, Rsa1.0_00286.1_g00012.1, Rsa1.0_00290.1_g00013.1, Rsa1.0_00297.1_g00012.1, Rsa1.0_00302.1_g00017.1, Rsa1.0_00305.1_g00014.1, Rsa1.0_00308.1_g00008.1, Rsa1.0_00309.1_g00008.1, Rsa1.0_00311.1_g00005.1, Rsa1.0_00326.1_g00026.1, Rsa1.0_00327.1_g00013.1, Rsa1.0_00329.1_g00032.1, Rsa1.0_00329.1_g00034.1, Rsa1.0_00333.1_g00006.1, Rsa1.0_00335.1_g00020.1, Rsa1.0_00339.1_g00006.1,
Rsa1.0_00339.1_g00007.1, Rsa1.0_00339.1_g00026.1, Rsa1.0_00341.1_g00003.1, Rsa1.0_00341.1_g00004.1, Rsa1.0_00341.1_g00039.1, Rsa1.0_00341.1_g00043.1, Rsa1.0_00344.1_g00020.1, Rsa1.0_00344.1_g00022.1, Rsa1.0_00367.1_g00003.1, Rsa1.0_00374.1_g00024.1, Rsa1.0_00387.1_g00015.1, Rsa1.0_00387.1_g00055.1, Rsa1.0_00394.1_g00009.1, Rsa1.0_00394.1_g00025.1, Rsa1.0_00394.1_g00026.1, Rsa1.0_00399.1_g00016.1, Rsa1.0_00408.1_g00018.1, Rsa1.0_00411.1_g00009.1, Rsa1.0_00419.1_g00008.1, Rsa1.0_00427.1_g00021.1, Rsa1.0_00441.1_g00015.1, Rsa1.0_00452.1_g00008.1, Rsa1.0_00464.1_g00012.1, Rsa1.0_00471.1_g00013.1, Rsa1.0_00476.1_g00037.1,
Rsa1.0_00481.1_g00007.1, Rsa1.0_00481.1_g00008.1, Rsa1.0_00536.1_g00008.1, Rsa1.0_00545.1_g00002.1, Rsa1.0_00552.1_g00002.1, Rsa1.0_00552.1_g00012.1, Rsa1.0_00560.1_g00001.1, Rsa1.0_00566.1_g00005.1, Rsa1.0_00566.1_g00014.1, Rsa1.0_00570.1_g00020.1, Rsa1.0_00592.1_g00004.1, Rsa1.0_00601.1_g00005.1, Rsa1.0_00628.1_g00025.1, Rsa1.0_00636.1_g00011.1, Rsa1.0_00645.1_g00014.1, Rsa1.0_00646.1_g00012.1, Rsa1.0_00654.1_g00007.1, Rsa1.0_00663.1_g00002.1, Rsa1.0_00678.1_g00015.1, Rsa1.0_00681.1_g00010.1, Rsa1.0_00682.1_g00003.1, Rsa1.0_00705.1_g00002.1, Rsa1.0_00707.1_g00007.1, Rsa1.0_00708.1_g00007.1, Rsa1.0_00726.1_g00003.1,
Rsa1.0_00728.1_g00008.1, Rsa1.0_00730.1_g00011.1, Rsa1.0_00731.1_g00012.1, Rsa1.0_00733.1_g00008.1, Rsa1.0_00790.1_g00015.1, Rsa1.0_00797.1_g00003.1, Rsa1.0_00810.1_g00006.1, Rsa1.0_00813.1_g00004.1, Rsa1.0_00813.1_g00005.1, Rsa1.0_00826.1_g00008.1, Rsa1.0_00837.1_g00004.1, Rsa1.0_00840.1_g00007.1, Rsa1.0_00841.1_g00010.1, Rsa1.0_00897.1_g00002.1, Rsa1.0_00899.1_g00003.1, Rsa1.0_00899.1_g00007.1, Rsa1.0_00904.1_g00004.1, Rsa1.0_00911.1_g00001.1, Rsa1.0_00936.1_g00012.1, Rsa1.0_00940.1_g00011.1, Rsa1.0_00950.1_g00001.1, Rsa1.0_00951.1_g00025.1, Rsa1.0_00959.1_g00001.1, Rsa1.0_00962.1_g00006.1, Rsa1.0_00986.1_g00007.1,
Rsa1.0_00989.1_g00004.1, Rsa1.0_00998.1_g00011.1, Rsa1.0_00998.1_g00012.1, Rsa1.0_01002.1_g00002.1, Rsa1.0_01010.1_g00004.1, Rsa1.0_01015.1_g00002.1, Rsa1.0_01046.1_g00011.1, Rsa1.0_01048.1_g00008.1, Rsa1.0_01058.1_g00004.1, Rsa1.0_01058.1_g00005.1, Rsa1.0_01068.1_g00004.1, Rsa1.0_01078.1_g00008.1, Rsa1.0_01081.1_g00007.1, Rsa1.0_01094.1_g00005.1, Rsa1.0_01098.1_g00003.1, Rsa1.0_01102.1_g00004.1, Rsa1.0_01110.1_g00007.1, Rsa1.0_01173.1_g00008.1, Rsa1.0_01182.1_g00005.1, Rsa1.0_01195.1_g00002.1, Rsa1.0_01258.1_g00001.1, Rsa1.0_01261.1_g00002.1, Rsa1.0_01272.1_g00006.1, Rsa1.0_01285.1_g00015.1, Rsa1.0_01300.1_g00009.1,
Rsa1.0_01312.1_g00002.1, Rsa1.0_01348.1_g00002.1, Rsa1.0_01360.1_g00010.1, Rsa1.0_01397.1_g00002.1, Rsa1.0_01400.1_g00005.1, Rsa1.0_01425.1_g00009.1, Rsa1.0_01464.1_g00002.1, Rsa1.0_01481.1_g00013.1, Rsa1.0_01481.1_g00014.1, Rsa1.0_01492.1_g00001.1, Rsa1.0_01504.1_g00002.1, Rsa1.0_01513.1_g00006.1, Rsa1.0_01526.1_g00008.1, Rsa1.0_01531.1_g00004.1, Rsa1.0_01566.1_g00005.1, Rsa1.0_01586.1_g00008.1, Rsa1.0_01609.1_g00006.1, Rsa1.0_01649.1_g00004.1, Rsa1.0_01690.1_g00006.1, Rsa1.0_01705.1_g00005.1, Rsa1.0_01707.1_g00005.1, Rsa1.0_01719.1_g00007.1, Rsa1.0_01729.1_g00012.1, Rsa1.0_01730.1_g00008.1, Rsa1.0_01744.1_g00001.1,
Rsa1.0_01752.1_g00006.1, Rsa1.0_01768.1_g00009.1, Rsa1.0_01783.1_g00003.1, Rsa1.0_01789.1_g00001.1, Rsa1.0_01811.1_g00004.1, Rsa1.0_01819.1_g00002.1, Rsa1.0_01859.1_g00002.1, Rsa1.0_01914.1_g00004.1, Rsa1.0_01924.1_g00001.1, Rsa1.0_01936.1_g00004.1, Rsa1.0_01938.1_g00002.1, Rsa1.0_01939.1_g00004.1, Rsa1.0_01947.1_g00004.1, Rsa1.0_01955.1_g00009.1, Rsa1.0_02001.1_g00006.1, Rsa1.0_02007.1_g00004.1, Rsa1.0_02045.1_g00002.1, Rsa1.0_02060.1_g00001.1, Rsa1.0_02062.1_g00006.1, Rsa1.0_02086.1_g00002.1, Rsa1.0_02092.1_g00004.1, Rsa1.0_02092.1_g00005.1, Rsa1.0_02111.1_g00002.1, Rsa1.0_02173.1_g00001.1, Rsa1.0_02176.1_g00003.1,
Rsa1.0_02190.1_g00005.1, Rsa1.0_02200.1_g00006.1, Rsa1.0_02269.1_g00006.1, Rsa1.0_02274.1_g00003.1, Rsa1.0_02367.1_g00001.1, Rsa1.0_02371.1_g00003.1, Rsa1.0_02371.1_g00004.1, Rsa1.0_02398.1_g00007.1, Rsa1.0_02398.1_g00008.1, Rsa1.0_02409.1_g00001.1, Rsa1.0_02422.1_g00007.1, Rsa1.0_02423.1_g00005.1, Rsa1.0_02473.1_g00003.1, Rsa1.0_02494.1_g00001.1, Rsa1.0_02499.1_g00005.1, Rsa1.0_02500.1_g00008.1, Rsa1.0_02510.1_g00002.1, Rsa1.0_02543.1_g00002.1, Rsa1.0_02573.1_g00007.1, Rsa1.0_02588.1_g00005.1, Rsa1.0_02588.1_g00006.1, Rsa1.0_02594.1_g00007.1, Rsa1.0_02625.1_g00010.1, Rsa1.0_02642.1_g00004.1, Rsa1.0_02650.1_g00002.1,
Rsa1.0_02657.1_g00004.1, Rsa1.0_02663.1_g00003.1, Rsa1.0_02707.1_g00004.1, Rsa1.0_02707.1_g00005.1, Rsa1.0_02738.1_g00001.1, Rsa1.0_02768.1_g00003.1, Rsa1.0_02782.1_g00004.1, Rsa1.0_02785.1_g00003.1, Rsa1.0_02808.1_g00002.1, Rsa1.0_02825.1_g00004.1, Rsa1.0_02846.1_g00004.1, Rsa1.0_02855.1_g00003.1, Rsa1.0_02896.1_g00003.1, Rsa1.0_02969.1_g00003.1, Rsa1.0_03041.1_g00001.1, Rsa1.0_03132.1_g00002.1, Rsa1.0_03205.1_g00002.1, Rsa1.0_03207.1_g00002.1, Rsa1.0_03276.1_g00004.1, Rsa1.0_03300.1_g00005.1, Rsa1.0_03315.1_g00001.1, Rsa1.0_03381.1_g00004.1, Rsa1.0_03381.1_g00005.1, Rsa1.0_03387.1_g00002.1, Rsa1.0_03391.1_g00004.1,
Rsa1.0_03426.1_g00001.1, Rsa1.0_03428.1_g00001.1, Rsa1.0_03433.1_g00002.1, Rsa1.0_03454.1_g00008.1, Rsa1.0_03462.1_g00003.1, Rsa1.0_03475.1_g00002.1, Rsa1.0_03487.1_g00002.1, Rsa1.0_03502.1_g00005.1, Rsa1.0_03561.1_g00005.1, Rsa1.0_03605.1_g00001.1, Rsa1.0_03627.1_g00002.1, Rsa1.0_03809.1_g00003.1, Rsa1.0_03828.1_g00001.1, Rsa1.0_03847.1_g00002.1, Rsa1.0_03852.1_g00003.1, Rsa1.0_03889.1_g00004.1, Rsa1.0_03934.1_g00001.1, Rsa1.0_03952.1_g00004.1, Rsa1.0_03974.1_g00001.1, Rsa1.0_03992.1_g00004.1, Rsa1.0_04123.1_g00004.1, Rsa1.0_04138.1_g00001.1, Rsa1.0_04219.1_g00003.1, Rsa1.0_04220.1_g00003.1, Rsa1.0_04242.1_g00004.1,
Rsa1.0_04250.1_g00005.1, Rsa1.0_04275.1_g00004.1, Rsa1.0_04342.1_g00001.1, Rsa1.0_04411.1_g00006.1, Rsa1.0_04436.1_g00001.1, Rsa1.0_04436.1_g00002.1, Rsa1.0_04470.1_g00002.1, Rsa1.0_04493.1_g00001.1, Rsa1.0_04525.1_g00005.1, Rsa1.0_04607.1_g00001.1, Rsa1.0_04641.1_g00003.1, Rsa1.0_04714.1_g00005.1, Rsa1.0_04756.1_g00003.1, Rsa1.0_04757.1_g00003.1, Rsa1.0_04772.1_g00002.1, Rsa1.0_04784.1_g00001.1, Rsa1.0_04786.1_g00003.1, Rsa1.0_04813.1_g00001.1, Rsa1.0_04854.1_g00005.1, Rsa1.0_04915.1_g00002.1, Rsa1.0_04961.1_g00003.1, Rsa1.0_04974.1_g00002.1, Rsa1.0_05082.1_g00003.1, Rsa1.0_05109.1_g00001.1, Rsa1.0_05147.1_g00001.1,
Rsa1.0_05505.1_g00004.1, Rsa1.0_05539.1_g00002.1, Rsa1.0_05586.1_g00003.1, Rsa1.0_05599.1_g00007.1, Rsa1.0_05700.1_g00002.1, Rsa1.0_05890.1_g00004.1, Rsa1.0_05909.1_g00002.1, Rsa1.0_05942.1_g00002.1, Rsa1.0_05982.1_g00002.1, Rsa1.0_05984.1_g00001.1, Rsa1.0_06021.1_g00003.1, Rsa1.0_06059.1_g00001.1, Rsa1.0_06123.1_g00002.1, Rsa1.0_06206.1_g00001.1, Rsa1.0_06228.1_g00001.1, Rsa1.0_06288.1_g00004.1, Rsa1.0_06342.1_g00003.1, Rsa1.0_06373.1_g00002.1, Rsa1.0_06376.1_g00002.1, Rsa1.0_06586.1_g00002.1, Rsa1.0_06825.1_g00002.1, Rsa1.0_06885.1_g00001.1, Rsa1.0_06933.1_g00002.1

Regulon: Rsa1.0_00123.1_g00067.1 targets
